# A6KD06
Organism: Rattus norvegicus (translated from human by orthology)
Evidence: text mining, prediction, high-throughput screens or automatic expansion of pathway diagrams; not curated as such by hand
Identifier: A6KD06

Text-mined or predicted regulation:
- Fos (Protein c-Fos) regulates transcription of A6KD06 [PAZAR, DoRothEA confidence D; PMID 20139302]
- Transcription factors without a cited paper, each regulates transcription of A6KD06: A0A8I5ZMQ8, Egr1, Ets1, Mitf, Prdm14 [PAZAR, DoRothEA confidence D]; A6K2T4, Hoxb7, Nfe2l2 [ReMap, DoRothEA confidence D]; Rad21 [ENCODE-proximal]; Runx1 [ARACNe-GTEx, PAZAR, DoRothEA confidence D]